A KEGG organism pathway
Organism: Agelaius tricolor (tricolored blackbird) (Eukaryotes > Animals > Birds > Passeriformes)
The steps and any description are KEGG's general ones. This genome's genes are matched to them by orthology.
Only part of this genome's gene assignments is listed here.

Reactions:
  Thiamin monophosphate => Thiamine. Thiamin monophosphate + H2O <=> Thiamine + Orthophosphate (R02135, EC 3.1.3.1). Catalysed by alkaline phosphatase: 139595029, 139595031.
  Thiamine => Thiamin diphosphate. ATP + Thiamine <=> AMP + Thiamin diphosphate (R00619, EC 2.7.6.2). Catalysed by thiamine pyrophosphokinase: TPK1 (139591274).
  Thiamin diphosphate => Thiamin monophosphate. Thiamin diphosphate + H2O <=> Thiamin monophosphate + Orthophosphate (R00615, EC 3.6.1.15). Catalysed by nucleoside-triphosphatase: NTPCR (139592295).
  Thiamin diphosphate => Thiamin triphosphate. Thiamin diphosphate + ADP <=> Thiamin triphosphate + AMP (R11319, EC 2.7.4.3). Catalysed by adenylate kinase: AK7 (139589799), AK5 (139594402), AK4 (139594585), AK2 (139602974), AK1 (139603348), AK8 (139603449).
  [Enzyme]-cysteine + L-Cysteine => [Enzyme]-S-sulfanylcysteine. [Enzyme]-cysteine + L-Cysteine <=> [Enzyme]-S-sulfanylcysteine + L-Alanine (R07460, EC 2.8.1.7). Catalysed by cysteine desulfurase: NFS1 (139604296).

The pathway described above: Thiamine metabolism - Agelaius tricolor (tricolored blackbird)
KEGG pathway atrc00730
Class: Metabolism > Metabolism of cofactors and vitamins
